Transport in Chitinophaga terrae Kim and Jung 2007 DSM 23920
Subsystem of EMBL GEMs Chitinophaga terrae Kim and Jung 2007 DSM 23920, a genome-scale metabolic model of Chitinophaga terrae Kim and Jung 2007 DSM 23920. It holds 56 reactions and 31 genes.
The model file names no subsystems; reactions are grouped by the subsystem or pathway that their identifiers have in BiGG, VMH, KEGG or MetaCyc, so a group may be only a fragment of its pathway.

1. 2 Phosphoglycolate transport inout via proton symport
   H+ [extracellular space] + 2-Phosphoglycolate [extracellular space] <-> 2-Phosphoglycolate [cytosol] + H+ [cytosol]

2. L arabinitol transport via passive diffusion
   L Arabinitol [extracellular space] <-> L Arabinitol [cytosol]

3. Acetoin transport via ABC system
   ATP [cytosol] + H2O [cytosol] + R Acetoin [extracellular space] -> ADP [cytosol] + H+ [cytosol] + Phosphate [cytosol] + R Acetoin [cytosol]

4. Adenosine transport in via proton symport
   Adenosine [extracellular space] + H+ [extracellular space] -> Adenosine [cytosol] + H+ [cytosol]
   Genes: WP_089760413.1

5. L-arabinose transport via proton symport
   L-Arabinose [extracellular space] + H+ [extracellular space] <-> L-Arabinose [cytosol] + H+ [cytosol]
   Genes: WP_089757997.1 or WP_089763672.1

6. L aspartate reversible transport via proton symport
   L-Aspartate [extracellular space] + H+ [extracellular space] <-> L-Aspartate [cytosol] + H+ [cytosol]
   Genes: WP_089760257.1

7. Cadmium transport out via ABC system, EC 3.6.3.46
   ATP [cytosol] + Cadmium [cytosol] + H2O [cytosol] -> ADP [cytosol] + H+ [cytosol] + Phosphate [cytosol] + Cadmium [extracellular space]
   Genes: WP_089765071.1

8. Cadminum transport out via antiport
   Cadmium [cytosol] + H+ [extracellular space] + Potassium [extracellular space] -> H+ [cytosol] + Potassium [cytosol] + Cadmium [extracellular space]
   Genes: WP_089762327.1

9. Citrate transport in via Ni complex
   Citrate [extracellular space] + H+ [extracellular space] + Nickel [extracellular space] -> Citrate [cytosol] + H+ [cytosol] + Nickel [cytosol]

10. Cobalt (Co+2) transport via diffusion (extracellular to cytoplasm)
   Co2+ [cytosol] <-> Co2+ [extracellular space]
   Genes: WP_089763294.1

11. Cytidine transport in via proton symport
   Cytidine [extracellular space] + H+ [extracellular space] -> Cytidine [cytosol] + H+ [cytosol]
   Genes: WP_089760413.1

12. Diacetyl transport out via proton antiport
   H+ [extracellular space] + Diacetyl [cytosol] -> H+ [cytosol] + Diacetyl [extracellular space]

13. Dextrin transport in via proton symport
   H+ [extracellular space] + Dextrin [extracellular space] -> H+ [cytosol] + Dextrin [cytosol]

14. Ethanolamine transport inout via proton symport
   Ethanolamine [extracellular space] + H+ [extracellular space] -> Ethanolamine [cytosol] + H+ [cytosol]
   Genes: WP_089764923.1

15. Iron (II) transport via ABC system
   ATP [cytosol] + H2O [cytosol] + Fe2+ [extracellular space] -> ADP [cytosol] + Fe2+ [cytosol] + H+ [cytosol] + Phosphate [cytosol]
   Genes: WP_089763316.1 or (WP_089763297.1 and WP_089763316.1)

16. Ferric iron uptake, plasma membrane
   Fe3+ [extracellular space] -> Fe3+ [cytosol]

17. Folate transport via proton simport
   H+ [extracellular space] + Folate [extracellular space] <-> H+ [cytosol] + Folate [cytosol]

18. Fumarate reversible transport via symport
   Fumarate [extracellular space] + H+ [extracellular space] <-> Fumarate [cytosol] + H+ [cytosol]
   Genes: WP_089760690.1

19. D galactose transport in via proton symport
   D-Galactose [extracellular space] + H+ [extracellular space] -> D-Galactose [cytosol] + H+ [cytosol]
   Genes: WP_089761306.1 or WP_089763150.1 or WP_089763672.1

20. D-galacturonate transport via proton symport, reversible
   D-Galacturonate [extracellular space] + H+ [extracellular space] <-> D-Galacturonate [cytosol] + H+ [cytosol]
   Genes: WP_089758492.1 or WP_089762875.1

21. D gluconate transport via proton symport
   H+ [extracellular space] + D Gluconate [extracellular space] -> H+ [cytosol] + D Gluconate [cytosol]

22. D-gluconate transport via proton symport, reversible
   D-Gluconate [extracellular space] + H+ [extracellular space] <-> D-Gluconate [cytosol] + H+ [cytosol]
   Genes: WP_089762951.1

23. D-glucuronate transport via proton symport, reversible
   D-Glucuronate [extracellular space] + H+ [extracellular space] <-> D-Glucuronate [cytosol] + H+ [cytosol]
   Genes: WP_089758492.1 or WP_089762875.1

24. L glutamate transport via proton symport  reversible
   L-Glutamate [extracellular space] + H+ [extracellular space] <-> L-Glutamate [cytosol] + H+ [cytosol]
   Genes: WP_089760257.1

25. Na+/glutamate symport
   L-Glutamate [extracellular space] + Sodium [extracellular space] -> L-Glutamate [cytosol] + Sodium [cytosol]
   Genes: WP_089760257.1

26. Glycine betaine transport via proton symport, reversible
   Glycine betaine [extracellular space] + H+ [extracellular space] <-> Glycine betaine [cytosol] + H+ [cytosol]

27. Glycerol transport via uniport (facilitated diffusion)
   Glycerol [extracellular space] -> Glycerol [cytosol]
   Genes: WP_089761558.1

28. Hexadecanoate transport via proton symport
   H+ [periplasm] + Hexadecanoate (n-C16:0) [periplasm] -> H+ [cytosol] + Hexadecanoate (n-C16:0) [cytosol]
   Genes: WP_089762974.1

29. Ydroxyphenylacetate transport in via proton symporter
   H+ [extracellular space] + 4-Hydroxyphenylacetate [extracellular space] <-> H+ [cytosol] + 4-Hydroxyphenylacetate [cytosol]

30. Indoleacetaldehyde transport  extracellular
   Indole 3 acetaldehyde [cytosol] <-> Indole 3 acetaldehyde [extracellular space]

31. Inositol transport in via proton symport
   H+ [extracellular space] + Myo-Inositol [extracellular space] <-> H+ [cytosol] + Myo-Inositol [cytosol]

32. Potassium ABC transporter, EC 3.6.3.12
   ATP [cytosol] + H2O [cytosol] + Potassium [extracellular space] -> ADP [cytosol] + H+ [cytosol] + Potassium [cytosol] + Phosphate [cytosol]
   Genes: WP_089765166.1 and WP_089765168.1 and WP_089765170.1

33. Lactose transport via PEP:Pyr PTS
   Phosphoenolpyruvate [cytosol] + Lactose [extracellular space] -> Pyruvate [cytosol] + Lactose-6-phosphate [cytosol]

34. L lysine transport out via proton antiport reversible
   L-Lysine [cytosol] + H+ [extracellular space] -> H+ [cytosol] + L-Lysine [extracellular space]
   Genes: WP_089761527.1

35. L malate reversible transport via proton symport
   H+ [extracellular space] + L-Malate [extracellular space] <-> H+ [cytosol] + L-Malate [cytosol]
   Genes: WP_089760690.1

36. Maltohexaose transport via ABC system
   ATP [cytosol] + H2O [cytosol] + Maltohexaose [extracellular space] -> ADP [cytosol] + H+ [cytosol] + Maltohexaose [cytosol] + Phosphate [cytosol]

37. Mannotetraose transport via ABC transporter
   ATP [cytosol] + H2O [cytosol] + Mannotetraose [extracellular space] -> ADP [cytosol] + H+ [cytosol] + Phosphate [cytosol] + Mannotetraose [cytosol]

38. Magnesium transport via ABC system, EC 3.6.3.2
   ATP [cytosol] + H2O [cytosol] + Magnesium [extracellular space] -> ADP [cytosol] + H+ [cytosol] + Magnesium [cytosol] + Phosphate [cytosol]
   Genes: WP_089765973.1

39. Magnesium transport in/out via permease (no H+)
   Magnesium [extracellular space] -> Magnesium [cytosol]
   Genes: WP_089763294.1 or WP_089764800.1

40. Manganese transport in via proton symport
   H+ [extracellular space] + Mn2+ [extracellular space] -> H+ [cytosol] + Mn2+ [cytosol]
   Genes: WP_089757880.1 or WP_089763219.1

41. Sodium proton antiporter (H:NA is 2)
   Sodium [cytosol] + 2 H+ [extracellular space] -> 2 H+ [cytosol] + Sodium [extracellular space]
   Genes: WP_089757529.1

42. Nitrate transport in via nitrite antiport
   Nitrite [cytosol] + Nitrate [extracellular space] -> Nitrate [cytosol] + Nitrite [extracellular space]
   Genes: WP_089761306.1

43. Inorganic diphosphatase (sodium translocation)
   H2O [cytosol] + Sodium [cytosol] + Diphosphate [cytosol] -> H+ [cytosol] + 2 Phosphate [cytosol] + Sodium [extracellular space]
   Genes: WP_089757535.1

44. Raffinose transport in via proton symport
   H+ [extracellular space] + Raffinose [extracellular space] -> H+ [cytosol] + Raffinose [cytosol]

45. D ribose transport out via ABC system
   ATP [cytosol] + H2O [cytosol] + D-Ribose [cytosol] -> ADP [cytosol] + H+ [cytosol] + Phosphate [cytosol] + D-Ribose [extracellular space]

46. Sulfate transport in via proton symport
   H+ [extracellular space] + Sulfate [extracellular space] -> H+ [cytosol] + Sulfate [cytosol]
   Genes: WP_089761465.1

47. Sulfur diffusion
   Sulfur [extracellular space] <-> Sulfur [cytosol]
   Genes: none (spontaneous)

48. Thymidine transport in via proton symport
   H+ [extracellular space] + Thymidine [extracellular space] -> H+ [cytosol] + Thymidine [cytosol]
   Genes: WP_089760413.1

49. Thymine transport inout via proton symport
   H+ [extracellular space] + Thymine [extracellular space] <-> H+ [cytosol] + Thymine [cytosol]

50. Trehalose transport via PEP:Pyr PTS, EC 2.7.1.69
   Phosphoenolpyruvate [cytosol] + Trehalose [extracellular space] -> Pyruvate [cytosol] + Alpha,alpha'-Trehalose 6-phosphate [cytosol]

51. Tetradecanoate transport via proton symport
   H+ [periplasm] + Tetradecanoate (n-C14:0) [periplasm] -> H+ [cytosol] + Tetradecanoate (n-C14:0) [cytosol]

52. D-xylose transport in via proton symport
   H+ [extracellular space] + D-Xylose [extracellular space] -> H+ [cytosol] + D-Xylose [cytosol]
   Genes: WP_089763672.1

53. Citrate transport in via Zn complex
   Citrate [extracellular space] + H+ [extracellular space] + Zinc [extracellular space] -> Citrate [cytosol] + H+ [cytosol] + Zinc [cytosol]

54. Zinc transport out via antiport
   Zinc [cytosol] + H+ [extracellular space] + Potassium [extracellular space] -> H+ [cytosol] + Potassium [cytosol] + Zinc [extracellular space]
   Genes: WP_089762327.1

55. Copper transport via ABC system, EC 3.6.3.4
   ATP [cytosol] + H2O [cytosol] + Cu2+ [extracellular space] -> ADP [cytosol] + Cu2+ [cytosol] + H+ [cytosol] + Phosphate [cytosol]

56. Copper export via ATPase, EC 3.6.3.4
   ATP [cytosol] + Cu2+ [cytosol] + H2O [cytosol] -> ADP [cytosol] + H+ [cytosol] + Phosphate [cytosol] + Cu2+ [extracellular space]
   Genes: WP_089759611.1 or WP_089759619.1

Genes: WP_089760413.1, WP_089757997.1, WP_089763672.1, WP_089760257.1, WP_089765071.1, WP_089762327.1, WP_089763294.1, WP_089759611.1, WP_089759619.1, WP_089764923.1, WP_089763316.1, WP_089763297.1, WP_089760690.1, WP_089761306.1, WP_089763150.1, WP_089758492.1, WP_089762875.1, WP_089762951.1, WP_089761558.1, WP_089762974.1, WP_089765166.1, WP_089765168.1, WP_089765170.1, WP_089761527.1, WP_089765973.1, WP_089764800.1, WP_089757880.1, WP_089763219.1, WP_089757529.1, WP_089757535.1, WP_089761465.1